Organism: Magnetospirillum aberrantis SpK. Proteins placed by automatic annotation (unreviewed entries).

Sub-pathway: L-homocysteine from S-adenosyl-L-homocysteine
Step 1 of 1: adenosylhomocysteinase (EC 3.13.2.1). Genes: ahcY (G4223_11985, A0A7C9UX49)
  S-adenosyl-L-homocysteine + H2O = L-homocysteine + adenosine [RHEA:21708]

Pathway: L-homocysteine biosynthesis (amino-acid biosynthesis) in Magnetospirillum aberrantis SpK.
